UDP-α-D-xylose biosynthesis

Organism: Zea mays B97
Source: MaizeGDB_E2P2_B97 E2P2 pathway table (computationally predicted pathway/genome database)

Reactions in order:
[UDP-α-D-glucuronate biosynthesis (from UDP-glucose)]
1. UDP-α-D-glucose + H2O + 2 NAD+ => UDP-α-D-glucuronate + 2 NADH + 3 H+ (EC 1.1.1.22; UGD-RXN)
   enzyme: UDP-glucose 6-dehydrogenase, encoded by Zm00018ab052650, Zm00018ab060170, Zm00018ab223020
2. UDP-α-D-glucuronate + H+ => UDP-α-D-xylose + CO2 (EC 4.1.1.35; UDP-GLUCURONATE-DECARBOXYLASE-RXN)
   enzyme: UDP-glucuronate decarboxylase, encoded by Zm00018ab013200, Zm00018ab040220, Zm00018ab058320, Zm00018ab134700, Zm00018ab142070, Zm00018ab153220, Zm00018ab162560, Zm00018ab299300, Zm00018ab363680, Zm00018ab380090, Zm00018ab385680, Zm00018ab413770, Zm00018ab415970, Zm00018ab416190, Zm00018ab459650

Genes (18): Zm00018ab052650, Zm00018ab060170, Zm00018ab223020, Zm00018ab013200, Zm00018ab040220, Zm00018ab058320, Zm00018ab134700, Zm00018ab142070, Zm00018ab153220, Zm00018ab162560, Zm00018ab299300, Zm00018ab363680, Zm00018ab380090, Zm00018ab385680, Zm00018ab413770, Zm00018ab415970, Zm00018ab416190, Zm00018ab459650

Identifier: PWY-4821
Synonyms: UDP-xylose biosynthesis; UDP-D-xylose biosynthesis
Pathway class: UDP-sugar Biosynthesis
Sub-pathways: UDP-α-D-glucuronate biosynthesis (from UDP-glucose)
Linked pathways: UDP-α-D-glucose -> UDP-α-D-glucose biosynthesis I
Evidence in the reference record: computational

Summary (from the reference record of this pathway):
General Information: UDP-xylose (UDP-Xyl) is a nucleotide sugar involved in the synthesis of diverse plant cell wall hemicellulose (xyloglucan, xylan) and minor plant metabolites. Moreover, UDP-Xyl is required for the synthesis of glycoproteins, animal proteoglycans and fungal polysaccharides (for review see [PMID 12481102]). This Pathway in Plants: In plants, the biosynthesis of UDP-Xyl occurs both in the cytosol and in membrane-bound compartments. The major biosynthesis route occurs through the conversion of UDP-glucose (UDP-Glc). This conversion involves two enzymatic steps: the oxidation of UDP-Glc to UDP-glucuronate (UDP-GlcA) by a UDP-Glc dehydrogenase and the subsequent decarboxylation to UDP-Xyl by a UDP-GlcA decarboxylase. Regulation of these enzymes is important in understanding the partitioning of carbon into hemicellulose away from starch, sucrose and cellulose, which are irreversible processes. Biochemical evidence suggests that the timing of expression of UDP-Glc dehydrogenase and to some extent that of UDP-GlcA decarboxylase may control the flux of carbon into hemicellulose in vascular differentiating tissues. Key Notes on the Enzymes: In plants, two different types of UDP-Glc dehydrogenases have been identified so far: the first type, exemplified by the UDP-Glc dehydrogenase isolated from soybean nodules [PMID 8938413], has a unique catalytic activity towards UDP-Glc (EC 1.1.1.22); the second type exemplified by the mammalian-like tobacco dehydrogenase [PMID 15821883] has dual dehydrogenase activities towards UDP-Glc (EC 1.1.1.22) and ethanol (EC 1.1.1.1). Similarly, biochemical analysis of UDP-glucuronate decarboxylases suggests that this enzyme may come in different forms [PMID 15821883].
